Metabolism of xenobiotics by cytochrome P450 - Cherax quadricarinatus (Australian red claw crayfish)
KEGG pathway cqd00980
Organism: Cherax quadricarinatus (Australian red claw crayfish) (Eukaryotes > Animals > other Arthropods > Crustaceans)
Derived from the reference map by orthology, which does not show that the pathway is active here.
Class: Metabolism > Xenobiotics biodegradation and metabolism

[Reactions]
* (1R,2S)-Naphthalene 1,2-oxide => (1R)-Hydroxy-(2R)-glutathionyl-1,2-dihydronaphthalene. (1R,2S)-Naphthalene 1,2-oxide + Glutathione <=> (1R)-Hydroxy-(2R)-glutathionyl-1,2-dihydronaphthalene (R07002, EC 2.5.1.18). Catalysed by glutathione S-transferase: 128684470, 128684481, 128692435, 128692443, 128694263, 128699061, 128700672, 128701305, 128701663, 128701680, 128701693, 128702838, 128704657, 128705813, 128706549, 128706605, 138850923, 138854269; prostaglandin-H2 D-isomerase / glutathione transferase: 128692254, 128692394, 128692396, 128696717, 128701606, 138850951.
* 1,2-Dihydronaphthalene-1,2-diol => Naphthalene-1,2-diol. 1,2-Dihydronaphthalene-1,2-diol + NADP+ <=> Naphthalene-1,2-diol + NADPH + H+ (R07015, EC 1.3.1.20). Catalysed by dihydrodiol dehydrogenase / D-xylose 1-dehydrogenase (NADP): 128700305.
* (1S,2R)-Naphthalene 1,2-oxide => (1R)-Glutathionyl-(2R)-hydroxy-1,2-dihydronaphthalene. (1S,2R)-Naphthalene 1,2-oxide + Glutathione <=> (1R)-Glutathionyl-(2R)-hydroxy-1,2-dihydronaphthalene (R07003, EC 2.5.1.18). Catalysed by glutathione S-transferase: 128684470, 128684481, 128692435, 128692443, 128694263, 128699061, 128700672, 128701305, 128701663, 128701680, 128701693, 128702838, 128704657, 128705813, 128706549, 128706605, 138850923, 138854269; prostaglandin-H2 D-isomerase / glutathione transferase: 128692254, 128692394, 128692396, 128696717, 128701606, 138850951.
* (1S,2R)-Naphthalene 1,2-oxide => (1S)-Hydroxy-(2S)-glutathionyl-1,2-dihydronaphthalene. (1S,2R)-Naphthalene 1,2-oxide + Glutathione <=> (1S)-Hydroxy-(2S)-glutathionyl-1,2-dihydronaphthalene (R07004, EC 2.5.1.18). Catalysed by glutathione S-transferase: 128684470, 128684481, 128692435, 128692443, 128694263, 128699061, 128700672, 128701305, 128701663, 128701680, 128701693, 128702838, 128704657, 128705813, 128706549, 128706605, 138850923, 138854269; prostaglandin-H2 D-isomerase / glutathione transferase: 128692254, 128692394, 128692396, 128696717, 128701606, 138850951.
* 1-Nitronaphthalene-7,8-oxide => 1-Nitro-7-hydroxy-8-glutathionyl-7,8-dihydronaphthalene. 1-Nitronaphthalene-7,8-oxide + Glutathione <=> 1-Nitro-7-hydroxy-8-glutathionyl-7,8-dihydronaphthalene (R07023, EC 2.5.1.18). Catalysed by glutathione S-transferase: 128684470, 128684481, 128692435, 128692443, 128694263, 128699061, 128700672, 128701305, 128701663, 128701680, 128701693, 128702838, 128704657, 128705813, 128706549, 128706605, 138850923, 138854269; prostaglandin-H2 D-isomerase / glutathione transferase: 128692254, 128692394, 128692396, 128696717, 128701606, 138850951.
* 1-Nitronaphthalene-7,8-oxide => 1-Nitro-7-glutathionyl-8-hydroxy-7,8-dihydronaphthalene. 1-Nitronaphthalene-7,8-oxide + Glutathione <=> 1-Nitro-7-glutathionyl-8-hydroxy-7,8-dihydronaphthalene (R07024, EC 2.5.1.18). Catalysed by glutathione S-transferase: 128684470, 128684481, 128692435, 128692443, 128694263, 128699061, 128700672, 128701305, 128701663, 128701680, 128701693, 128702838, 128704657, 128705813, 128706549, 128706605, 138850923, 138854269; prostaglandin-H2 D-isomerase / glutathione transferase: 128692254, 128692394, 128692396, 128696717, 128701606, 138850951.
* 1-Nitronaphthalene-5,6-oxide => 1-Nitro-5-hydroxy-6-glutathionyl-5,6-dihydronaphthalene. 1-Nitronaphthalene-5,6-oxide + Glutathione <=> 1-Nitro-5-hydroxy-6-glutathionyl-5,6-dihydronaphthalene (R07025, EC 2.5.1.18). Catalysed by glutathione S-transferase: 128684470, 128684481, 128692435, 128692443, 128694263, 128699061, 128700672, 128701305, 128701663, 128701680, 128701693, 128702838, 128704657, 128705813, 128706549, 128706605, 138850923, 138854269; prostaglandin-H2 D-isomerase / glutathione transferase: 128692254, 128692394, 128692396, 128696717, 128701606, 138850951.
* 1-Nitronaphthalene-5,6-oxide => 1-Nitro-5-glutathionyl-6-hydroxy-5,6-dihydronaphthalene. 1-Nitronaphthalene-5,6-oxide + Glutathione <=> 1-Nitro-5-glutathionyl-6-hydroxy-5,6-dihydronaphthalene (R07026, EC 2.5.1.18). Catalysed by glutathione S-transferase: 128684470, 128684481, 128692435, 128692443, 128694263, 128699061, 128700672, 128701305, 128701663, 128701680, 128701693, 128702838, 128704657, 128705813, 128706549, 128706605, 138850923, 138854269; prostaglandin-H2 D-isomerase / glutathione transferase: 128692254, 128692394, 128692396, 128696717, 128701606, 138850951.
* Bromobenzene-3,4-oxide => 3,4-Dihydro-3-hydroxy-4-S-glutathionyl bromobenzene. Bromobenzene-3,4-oxide + Glutathione <=> 3,4-Dihydro-3-hydroxy-4-S-glutathionyl bromobenzene (R07069, EC 2.5.1.18). Catalysed by glutathione S-transferase: 128684470, 128684481, 128692435, 128692443, 128694263, 128699061, 128700672, 128701305, 128701663, 128701680, 128701693, 128702838, 128704657, 128705813, 128706549, 128706605, 138850923, 138854269; prostaglandin-H2 D-isomerase / glutathione transferase: 128692254, 128692394, 128692396, 128696717, 128701606, 138850951.
* Bromobenzene-2,3-oxide => 2,3-Dihydro-2-S-glutathionyl-3-hydroxy bromobenzene. Bromobenzene-2,3-oxide + Glutathione <=> 2,3-Dihydro-2-S-glutathionyl-3-hydroxy bromobenzene (R07070, EC 2.5.1.18). Catalysed by glutathione S-transferase: 128684470, 128684481, 128692435, 128692443, 128694263, 128699061, 128700672, 128701305, 128701663, 128701680, 128701693, 128702838, 128704657, 128705813, 128706549, 128706605, 138850923, 138854269; prostaglandin-H2 D-isomerase / glutathione transferase: 128692254, 128692394, 128692396, 128696717, 128701606, 138850951.
* Benzo[a]pyrene-7,8-dihydrodiol => 7,8-Dihydro-7-hydroxy-8-S-glutathionyl-benzo[a]pyrene. Benzo[a]pyrene-7,8-dihydrodiol + Glutathione <=> 7,8-Dihydro-7-hydroxy-8-S-glutathionyl-benzo[a]pyrene + H2O (R07084, EC 2.5.1.18). Catalysed by glutathione S-transferase: 128684470, 128684481, 128692435, 128692443, 128694263, 128699061, 128700672, 128701305, 128701663, 128701680, 128701693, 128702838, 128704657, 128705813, 128706549, 128706605, 138850923, 138854269; prostaglandin-H2 D-isomerase / glutathione transferase: 128692254, 128692394, 128692396, 128696717, 128701606, 138850951.
* Benzo[a]pyrene-4,5-oxide => 4,5-Dihydro-4-hydroxy-5-S-glutathionyl-benzo[a]pyrene. Benzo[a]pyrene-4,5-oxide + Glutathione <=> 4,5-Dihydro-4-hydroxy-5-S-glutathionyl-benzo[a]pyrene (R07083, EC 2.5.1.18). Catalysed by glutathione S-transferase: 128684470, 128684481, 128692435, 128692443, 128694263, 128699061, 128700672, 128701305, 128701663, 128701680, 128701693, 128702838, 128704657, 128705813, 128706549, 128706605, 138850923, 138854269; prostaglandin-H2 D-isomerase / glutathione transferase: 128692254, 128692394, 128692396, 128696717, 128701606, 138850951.
* 2,2-Dichloroacetaldehyde => S-(2,2-Dichloro-1-hydroxy)ethyl glutathione. 2,2-Dichloroacetaldehyde + Glutathione <=> S-(2,2-Dichloro-1-hydroxy)ethyl glutathione (R07091, EC 2.5.1.18). Catalysed by glutathione S-transferase: 128684470, 128684481, 128692435, 128692443, 128694263, 128699061, 128700672, 128701305, 128701663, 128701680, 128701693, 128702838, 128704657, 128705813, 128706549, 128706605, 138850923, 138854269; prostaglandin-H2 D-isomerase / glutathione transferase: 128692254, 128692394, 128692396, 128696717, 128701606, 138850951.
* 1,1-Dichloroethylene epoxide => 2-(S-Glutathionyl)acetyl chloride. 1,1-Dichloroethylene epoxide + Glutathione <=> 2-(S-Glutathionyl)acetyl chloride + Hydrochloric acid (R07092, EC 2.5.1.18). Catalysed by glutathione S-transferase: 128684470, 128684481, 128692435, 128692443, 128694263, 128699061, 128700672, 128701305, 128701663, 128701680, 128701693, 128702838, 128704657, 128705813, 128706549, 128706605, 138850923, 138854269; prostaglandin-H2 D-isomerase / glutathione transferase: 128692254, 128692394, 128692396, 128696717, 128701606, 138850951.
* 2-(S-Glutathionyl)acetyl chloride => 2-(S-Glutathionyl)acetyl glutathione. 2-(S-Glutathionyl)acetyl chloride + Glutathione <=> 2-(S-Glutathionyl)acetyl glutathione + Hydrochloric acid (R07094, EC 2.5.1.18). Catalysed by glutathione S-transferase: 128684470, 128684481, 128692435, 128692443, 128694263, 128699061, 128700672, 128701305, 128701663, 128701680, 128701693, 128702838, 128704657, 128705813, 128706549, 128706605, 138850923, 138854269; prostaglandin-H2 D-isomerase / glutathione transferase: 128692254, 128692394, 128692396, 128696717, 128701606, 138850951.
* Chloroacetyl chloride => S-(2-Chloroacetyl)glutathione. Chloroacetyl chloride + Glutathione <=> S-(2-Chloroacetyl)glutathione + Hydrochloric acid (R07093, EC 2.5.1.18). Catalysed by glutathione S-transferase: 128684470, 128684481, 128692435, 128692443, 128694263, 128699061, 128700672, 128701305, 128701663, 128701680, 128701693, 128702838, 128704657, 128705813, 128706549, 128706605, 138850923, 138854269; prostaglandin-H2 D-isomerase / glutathione transferase: 128692254, 128692394, 128692396, 128696717, 128701606, 138850951.
* Chloral hydrate => Trichloroacetate. Chloral hydrate + NAD+ <=> Trichloroacetate + NADH + H+ (R07104, EC 1.2.1.5). Catalysed by aldehyde dehydrogenase (NAD(P)+): Aldh-III (128692947).
* Chloral hydrate => Trichloroethanol. Chloral hydrate + NADH + H+ <=> Trichloroethanol + NAD+ + H2O (R07105, EC 1.1.1.1). Catalysed by S-(hydroxymethyl)glutathione dehydrogenase / alcohol dehydrogenase: Fdh (128686783).
* Trichloroethanol <=> Trichloroethanol glucuronide. Trichloroethanol + UDP-glucuronate <=> Trichloroethanol glucuronide + UDP (R07106, EC 2.4.1.17). Catalysed by glucuronosyltransferase: 128687555, 128687643, 128689808, 128690506, 128690655, 128691070, 128696191, 128700465, 128701838, 128703104, 128703105, 128703106, 128703108, 128703110, 128703112, 128703120, 128703245, 128703246, 128704982, 128704983, 128705258, 128705781.
* Trichloroethene => S-(1,2-Dichlorovinyl)glutathione. Trichloroethene + Glutathione <=> S-(1,2-Dichlorovinyl)glutathione + Hydrochloric acid (R07100, EC 2.5.1.18). Catalysed by glutathione S-transferase: 128684470, 128684481, 128692435, 128692443, 128694263, 128699061, 128700672, 128701305, 128701663, 128701680, 128701693, 128702838, 128704657, 128705813, 128706549, 128706605, 138850923, 138854269; prostaglandin-H2 D-isomerase / glutathione transferase: 128692254, 128692394, 128692396, 128696717, 128701606, 138850951.
* 2-Bromoacetaldehyde => S-(Formylmethyl)glutathione. 2-Bromoacetaldehyde + Glutathione <=> S-(Formylmethyl)glutathione + Hydrobromic acid (R07116, EC 2.5.1.18). Catalysed by glutathione S-transferase: 128684470, 128684481, 128692435, 128692443, 128694263, 128699061, 128700672, 128701305, 128701663, 128701680, 128701693, 128702838, 128704657, 128705813, 128706549, 128706605, 138850923, 138854269; prostaglandin-H2 D-isomerase / glutathione transferase: 128692254, 128692394, 128692396, 128696717, 128701606, 138850951.
* 1,2-Dibromoethane => Glutathione episulfonium ion. 1,2-Dibromoethane + Glutathione + H+ <=> Glutathione episulfonium ion + 2 Hydrobromic acid (R07113, EC 2.5.1.18). Catalysed by glutathione S-transferase: 128684470, 128684481, 128692435, 128692443, 128694263, 128699061, 128700672, 128701305, 128701663, 128701680, 128701693, 128702838, 128704657, 128705813, 128706549, 128706605, 138850923, 138854269; prostaglandin-H2 D-isomerase / glutathione transferase: 128692254, 128692394, 128692396, 128696717, 128701606, 138850951.
* Aflatoxin B1-exo-8,9-epoxide => Aflatoxin B1exo-8,9-epoxide-GSH. Aflatoxin B1-exo-8,9-epoxide + Glutathione <=> Aflatoxin B1exo-8,9-epoxide-GSH (R09409, EC 2.5.1.18). Catalysed by glutathione S-transferase: 128684470, 128684481, 128692435, 128692443, 128694263, 128699061, 128700672, 128701305, 128701663, 128701680, 128701693, 128702838, 128704657, 128705813, 128706549, 128706605, 138850923, 138854269; prostaglandin-H2 D-isomerase / glutathione transferase: 128692254, 128692394, 128692396, 128696717, 128701606, 138850951.
* 4-(N-Nitrosomethylamino)-1-(3-pyridyl)-1-butanone => 4-(Methylnitrosamino)-1-(3-pyridyl)-1-butanol. 4-(N-Nitrosomethylamino)-1-(3-pyridyl)-1-butanone + NADPH + H+ <=> 4-(Methylnitrosamino)-1-(3-pyridyl)-1-butanol + NADP+ (R09420, EC 1.1.1.184). Catalysed by carbonyl reductase 3: 128700402, 128703189.
* Links 4-(Methylnitrosamino)-1-(3-pyridyl)-1-butanol and 4-(Methylnitrosamino)-1-(3-pyridyl)-1-butanol glucuronide. 4-(Methylnitrosamino)-1-(3-pyridyl)-1-butanol + UDP-glucuronate <=> 4-(Methylnitrosamino)-1-(3-pyridyl)-1-butanol glucuronide + UDP (R09426, EC 2.4.1.17). Catalysed by glucuronosyltransferase: 128687555, 128687643, 128689808, 128690506, 128690655, 128691070, 128696191, 128700465, 128701838, 128703104, 128703105, 128703106, 128703108, 128703110, 128703112, 128703120, 128703245, 128703246, 128704982, 128704983, 128705258, 128705781.
* Links 4-(Methylnitrosamino)-1-(3-pyridyl)-1-butanol and NNAL-N-glucuronide. 4-(Methylnitrosamino)-1-(3-pyridyl)-1-butanol + UDP-glucuronate <=> NNAL-N-glucuronide + UDP (R09427, EC 2.4.1.17). Catalysed by glucuronosyltransferase: 128687555, 128687643, 128689808, 128690506, 128690655, 128691070, 128696191, 128700465, 128701838, 128703104, 128703105, 128703106, 128703108, 128703110, 128703112, 128703120, 128703245, 128703246, 128704982, 128704983, 128705258, 128705781.
